Organism: Homo sapiens

Components:
1. MRRF (Ribosome-recycling factor, mitochondrial, UniProt Q96E11)
2. NFU1 (NFU1 iron-sulfur cluster scaffold homolog, mitochondrial, UniProt Q9UMS0)

hu.MAP: huMAP3_02052.1
Evidence: machine learning method evidence used in automatic assertion (ECO:0008004)

Complex: Predicted complex MRRF-NFU1
Complex Portal accession: CPX-25070